One subsystem of EMBL GEMs Streptomyces tsukubensis F601, a genome-scale metabolic model of Streptomyces tsukubensis F601: 5 reactions and 6 genes.
The model file names no subsystems; reactions are grouped by the subsystem or pathway that their identifiers have in BiGG, VMH, KEGG or MetaCyc, so a group may be only a fragment of its pathway.

1. 3 4 dihydroxyphenylacetate 2 3 dioxygenase, EC 1.13.11.15
   O2 + 3-4-Dihydroxyphenylacetate => H+ + 2-Hydroxy-5-carboxymethylmuconate-Semialdehyde  (cytosol)
   Genes: WP_077973923.1

2. 4 carboxy 2 hydroxymuconate 6 semialdehyde dehydrogenase, EC 1.2.1.60
   H2O + NAD+ + 2-Hydroxy-5-carboxymethylmuconate-Semialdehyde => 2 H+ + NADH + 5-Carboxymethyl-2-hydroxymuconate  (cytosol)
   Genes: WP_077973922.1

3. 5 carboxy 2 oxohept 3 enedioate decarboxylation
   H+ + 5-Carboxy-2-oxohept-3-enedioate => CO2 + 2-Hydroxyhepta-2-4-dienedioate  (cytosol)
   Genes: WP_077973944.1

4. 2hh24dd hydratase
   H2O + 2-Hydroxyhepta-2-4-dienedioate => 4-Hydroxy-2-ketopimelate  (cytosol)
   Genes: WP_077965180.1

5. 4h2kpi Lyase, EC 4.1.2.52
   4-Hydroxy-2-ketopimelate => Pyruvate + Succinic semialdehyde  (cytosol)
   Genes: WP_077964794.1 or WP_077965961.1

Genes: WP_077965180.1, WP_077964794.1, WP_077965961.1, WP_077973922.1, WP_077973923.1, WP_077973944.1

Subsystem: 4 hydroxyphenylacetate catabolism